Organism: Alkaliphilus serpentinus. Proteins placed by automatic annotation (unreviewed entries).

Member: molybdopterin molybdotransferase (EC 2.10.1.1). Genes: F8153_10355 (A0A833HMX0), F8153_10350 (A0A833HMZ2), F8153_07455 (A0A833HNZ9)
  adenylyl-molybdopterin + molybdate = Mo-molybdopterin + AMP + H(+) [RHEA:35047]
Member: GTP 3',8-cyclase (EC 4.1.99.22). Genes: moaA (F8153_00265, A0A833HRL4)
  GTP + AH2 + S-adenosyl-L-methionine = (8S)-3',8-cyclo-7,8-dihydroguanosine 5'-triphosphate + 5'-deoxyadenosine + L-methionine + A + H(+) [RHEA:49576]
Member: cyclic pyranopterin monophosphate synthase (EC 4.6.1.17). Genes: moaC (F8153_10550, A0A833HN69)
  (8S)-3',8-cyclo-7,8-dihydroguanosine 5'-triphosphate = cyclic pyranopterin phosphate + diphosphate [RHEA:49580]
Other members. Genes: F8153_04715 (A0A833HQ38)

Pathway: molybdopterin biosynthesis (cofactor biosynthesis) in Alkaliphilus serpentinus.
